One subsystem of EMBL GEMs Cycloclasticus pugetii PS 1, a genome-scale metabolic model of Cycloclasticus pugetii PS 1: 20 reactions and 21 genes.
The model file names no subsystems; reactions are grouped by the subsystem or pathway that their identifiers have in BiGG, VMH, KEGG or MetaCyc, so a group may be only a fragment of its pathway.

1. 3-deoxy-D-arabino-heptulosonate 7-phosphate synthetase, EC 2.5.1.54
   D-Erythrose 4-phosphate + H2O + Phosphoenolpyruvate → 2-Dehydro-3-deoxy-D-arabino-heptonate 7-phosphate + Phosphate  (cytosol)
   Genes: WP_020161623.1

2. 3-dehydroquinate synthase, EC 4.2.3.4
   2-Dehydro-3-deoxy-D-arabino-heptonate 7-phosphate → 3-Dehydroquinate + Phosphate  (cytosol)
   Genes: WP_020161609.1

3. 3-dehydroquinate dehydratase, irreversible, EC 4.2.1.10
   3-Dehydroquinate → 3-Dehydroshikimate + H2O  (cytosol)
   Genes: WP_015006655.1

4. Shikimate dehydrogenase, EC 1.1.1.282
   3-Dehydroshikimate + H+ + NADPH ⇌ NADP+ + Shikimate  (cytosol)
   Genes: WP_020162716.1

5. Shikimate kinase, EC 2.7.1.71
   ATP + Shikimate → ADP + H+ + Shikimate 5-phosphate  (cytosol)
   Genes: WP_016390277.1

6. 3-phosphoshikimate 1-carboxyvinyltransferase, EC 2.5.1.19
   Phosphoenolpyruvate + Shikimate 5-phosphate ⇌ 5-O-(1-Carboxyvinyl)-3-phosphoshikimate + Phosphate  (cytosol)
   Genes: WP_020161937.1

7. Chorismate synthase, EC 4.2.3.5
   5-O-(1-Carboxyvinyl)-3-phosphoshikimate → Chorismate + Phosphate  (cytosol)
   Genes: WP_020162441.1

8. Anthranilate synthase, EC 4.1.3.27
   Chorismate + L-Glutamine → Anthranilate + L-Glutamate + H+ + Pyruvate  (cytosol)
   Genes: WP_020162336.1 or (WP_015006802.1 and WP_015006803.1) or (WP_015006802.1 and WP_020162336.1)

9. Anthranilate phosphoribosyltransferase, EC 2.4.2.18
   Anthranilate + 5-Phospho-alpha-D-ribose 1-diphosphate → Diphosphate + N-(5-Phospho-D-ribosyl)anthranilate  (cytosol)
   Genes: WP_020162336.1 or WP_020162655.1

10. Phosphoribosylanthranilate isomerase (irreversible), EC 5.3.1.24
   N-(5-Phospho-D-ribosyl)anthranilate → 1-(2-Carboxyphenylamino)-1-deoxy-D-ribulose 5-phosphate  (cytosol)
   Genes: WP_015005891.1

11. Indole-3-glycerol-phosphate synthase, EC 4.1.1.48
   1-(2-Carboxyphenylamino)-1-deoxy-D-ribulose 5-phosphate + H+ → C'-(3-Indolyl)-glycerol 3-phosphate + CO2 + H2O  (cytosol)
   Genes: WP_020162654.1

12. Tryptophan synthase (indoleglycerol phosphate), EC 4.2.1.20
   C'-(3-Indolyl)-glycerol 3-phosphate + L-Serine → Glyceraldehyde 3-phosphate + H2O + L-Tryptophan  (cytosol)
   Genes: WP_015005893.1 and WP_016390728.1

13. Tryptophan synthase (indoleglycerol phosphate), EC 4.2.1.20
   C'-(3-Indolyl)-glycerol 3-phosphate → Glyceraldehyde 3-phosphate + Indole  (cytosol)
   Genes: WP_015005893.1

14. Tryptophan synthase (indole), EC 4.2.1.20
   Indole + L-Serine → H2O + L-Tryptophan  (cytosol)
   Genes: WP_016390728.1 or WP_020162772.1

15. Phenylalanine transaminase, EC 2.6.1.9
   2-Oxoglutarate + L-Phenylalanine ⇌ L-Glutamate + Phenylpyruvate  (cytosol)
   Genes: WP_020161936.1 or WP_020161987.1 or WP_020162552.1

16. Tyrosine transaminase, EC 2.6.1.1, 2.6.1.5, 2.6.1.57
   2-Oxoglutarate + L-Tyrosine ⇌ 3-(4-Hydroxyphenyl)pyruvate + L-Glutamate  (cytosol)
   Genes: WP_020161936.1 or WP_020161987.1

17. Indolepyruvate ferredoxin oxidoreductase (phenylpyvurate)
   CoA + Phenylpyruvate + Ferredoxin (oxidized form 4:2) ⇌ CO2 + H+ + Phenylacetyl-CoA + Ferredoxin (reduced form 4:2)  (cytosol)

18. Chorismate mutase, EC 5.4.99.5
   Chorismate → Prephenate  (cytosol)
   Genes: WP_015005495.1

19. Prephenate dehydrogenase, EC 1.3.1.12
   NAD+ + Prephenate → 3-(4-Hydroxyphenyl)pyruvate + CO2 + NADH  (cytosol)
   Genes: WP_016389686.1 or WP_020161937.1

20. Prephenate dehydratase, EC 4.2.1.91
   H+ + Prephenate → CO2 + H2O + Phenylpyruvate  (cytosol)
   Genes: WP_015005495.1

Genes: WP_020162336.1, WP_020162655.1, WP_015006802.1, WP_015006803.1, WP_015005495.1, WP_020162441.1, WP_020161623.1, WP_020161609.1, WP_015006655.1, WP_020162654.1, WP_020161936.1, WP_020161987.1, WP_020162552.1, WP_016389686.1, WP_020161937.1, WP_015005891.1, WP_020162716.1, WP_016390277.1, WP_015005893.1, WP_016390728.1, WP_020162772.1

Subsystem: Tyrosine, Tryptophan, and Phenylalanine Metabolism